Organism: Gossypium hirsutum
Source: MapMan bin assignment (PLAZA 5.0)

PH-sensor protein (4):
Gohir.A01G189100, Gohir.A05G235100, Gohir.D01G180400, Gohir.D05G237400

Xanthophyll cycle (4):
Gohir.A11G241000, Gohir.A11G192600, Gohir.D11G199300, Gohir.D11G250400

Regulatory protein (6):
Gohir.D11G265400 Gohir.A11G255600 Gohir.D02G038700 Gohir.D11G313500 Gohir.A02G032000 Gohir.A11G298700

Regulatory protein (3):
Gohir.A05G000250 Gohir.A05G000300 Gohir.D05G000500

Regulatory protein (3):
Gohir.A09G041060, Gohir.D01G101878, Gohir.D02G130401

MapMan bin: Photosynthesis > photophosphorylation > photosystem II > photosynthetic acclimation > non-photochemical quenching (NPQ) > qE/qZ-type quenching
Identifier: 1.1.1.5.3.1
Parent bin: Photosynthesis > photophosphorylation > photosystem II > photosynthetic acclimation > non-photochemical quenching (NPQ)
Child terms with annotated genes: Photosynthesis > photophosphorylation > photosystem II > photosynthetic acclimation > non-photochemical quenching (NPQ) > qE/qZ-type quenching > pH-sensor protein (PsbS) (4); Photosynthesis > photophosphorylation > photosystem II > photosynthetic acclimation > non-photochemical quenching (NPQ) > qE/qZ-type quenching > xanthophyll cycle (4); Photosynthesis > photophosphorylation > photosystem II > photosynthetic acclimation > non-photochemical quenching (NPQ) > qE/qZ-type quenching > regulatory protein (FLAP1) (6); Photosynthesis > photophosphorylation > photosystem II > photosynthetic acclimation > non-photochemical quenching (NPQ) > qE/qZ-type quenching > regulatory protein (DLDG1) (3); Photosynthesis > photophosphorylation > photosystem II > photosynthetic acclimation > non-photochemical quenching (NPQ) > qE/qZ-type quenching > regulatory protein (YCF10) (3)
